Pentose phosphate pathway in Methylovulum psychrotolerans

Class: Carbohydrate degradation. Proteins placed by automatic annotation (unreviewed entries).

Sub-pathway: D-ribose 5-phosphate from D-ribulose 5-phosphate (non-oxidative stage)
Step 1 of 1: ribose-5-phosphate isomerase (EC 5.3.1.6). Genes: rpiA (AADEFJLK_00542, A0A1Z4BV72)
  aldehydo-D-ribose 5-phosphate = D-ribulose 5-phosphate [RHEA:14657]

Sub-pathway: D-glyceraldehyde 3-phosphate and beta-D-fructose 6-phosphate from D-ribose 5-phosphate and D-xylulose 5-phosphate (non-oxidative stage)
Step 2 of 3: transaldolase (EC 2.2.1.2). Genes: tal (AADEFJLK_01263, A0A1Z4BTL9)
  D-sedoheptulose 7-phosphate + D-glyceraldehyde 3-phosphate = D-erythrose 4-phosphate + beta-D-fructose 6-phosphate [RHEA:17053]

Sub-pathway: D-ribulose 5-phosphate from D-glucose 6-phosphate (oxidative stage)
Step 1 of 3: glucose-6-phosphate dehydrogenase (NADP(+)) (EC 1.1.1.49); glucose-6-phosphate dehydrogenase [NAD(P)(+)] (EC 1.1.1.363). Genes: zwf (AADEFJLK_03213, A0A1Z4BZV7), zwf (AADEFJLK_01317, A0A2S5CPG7)
  D-glucose 6-phosphate + NADP(+) = 6-phospho-D-glucono-1,5-lactone + NADPH + H(+) [RHEA:15841]
Step 2 of 3: 6-phosphogluconolactonase (EC 3.1.1.31). Genes: pgl (AADEFJLK_01318, A0A2S5CPH4)
  6-phospho-D-glucono-1,5-lactone + H2O = 6-phospho-D-gluconate + H(+) [RHEA:12556]
Step 3 of 3: phosphogluconate dehydrogenase (NADP(+)-dependent, decarboxylating) (EC 1.1.1.44). Genes: AADEFJLK_01314 (A0A1Z4BTI4)
  6-phospho-D-gluconate + NADP(+) = D-ribulose 5-phosphate + CO2 + NADPH [RHEA:10116]
